SEC61G: predicted functional interactions
Reactome functional interaction network. Organism: Homo sapiens.

- SEC61G has a predicted functional interaction (classifier score) with TIMM23 (0.91).